AGORA2 Bilophila wadsworthia 3 1 6: Unassigned
Organism: Bilophila wadsworthia 3 1 6
3 reactions and 2 genes.

reaction | equation | compartment | EC | gene rule | PMID
r0339: ATP:(R)-Glycerate 3-Phosphotransferase Ec:2.7.1.31 | ATP + D-glycerate → 3-Phospho-D-glycerate + ADP + H+ | cytosol | 2.7.1.31 | 563192.3.peg.622 | -
r0422: Isocitrate:NADP+ Oxidoreductase (Decarboxylating) Ec:1.1.1.42 | Isocitrate + NADP+ ⇌ oxalatosuccinate(3-) + H+ + NADPH | cytosol | 1.1.1.42 | 563192.3.peg.3215 | -
r0082: Oxalosuccinate:NADP+ Oxidoreductase (Decarboxylating) Ec:1.1.1.42 | oxalatosuccinate(3-) + H+ → 2-Oxoglutarate + CO2 | cytosol | 1.1.1.42 | 563192.3.peg.3215 | -

Genes: 563192.3.peg.3215, 563192.3.peg.622